A KEGG organism pathway
Organism: Rothia mucilaginosa (Prokaryotes > Bacteria > Actinomycetota > Rothia)
Derived from the reference map by orthology, which does not show that the pathway is active here.

Reactions
  N-Acylsphingosine => Sphingosine. N-Acylsphingosine + H2O <=> Fatty acid + Sphingosine (R01494, EC 3.5.1.23). Catalysed by neutral ceramidase: RMDY18_04650.
  Dihydroceramide => Sphinganine. Dihydroceramide + H2O <=> Fatty acid + Sphinganine (R06518, EC 3.5.1.23). Catalysed by neutral ceramidase: RMDY18_04650.
  Phytoceramide => Phytosphingosine. Phytoceramide + H2O <=> Fatty acid + Phytosphingosine (R06528, EC 3.5.1.23). Catalysed by neutral ceramidase: RMDY18_04650.

This pathway is Sphingolipid metabolism - Rothia mucilaginosa.
KEGG pathway rmu00600
Class: Metabolism > Lipid metabolism
